# Protein biosynthesis > ribosome biogenesis > small ribosomal subunit (SSU) > SSU processome > pre-40S ribosomal subunit nuclear assembly > MPP10 module > assembly factor (Imp4)

Organism: Lupinus albus
Source: MapMan bin assignment (PLAZA 5.0)

Genes assigned to this bin (1):
- Lalb_Chr20g0109051

Identifier: 17.1.3.2.1.1.2
Parent bin: Protein biosynthesis > ribosome biogenesis > small ribosomal subunit (SSU) > SSU processome > pre-40S ribosomal subunit nuclear assembly > MPP10 module
